Organism: Micromonospora inaquosa. Proteins placed by automatic annotation (unreviewed entries).

Member: glucose-1-phosphate adenylyltransferase (EC 2.7.7.27). Genes: glgC (DLJ59_16055, A0A3N9WMX8)
  alpha-D-glucose 1-phosphate + ATP + H(+) = ADP-alpha-D-glucose + diphosphate [RHEA:12120]
Other members. Genes: glgB (DLJ59_34045, A0A3N9W232)

Pathway: glycogen biosynthesis (glycan biosynthesis) in Micromonospora inaquosa.
